Organism: Mus musculus (translated from human by orthology)

Regulation collected from pathway and interaction resources:
- Ar (Androgen receptor) regulates transcription of [this gene product] [HTRIdb; PMID 20610535]
- Binding partners, no direction known: 5730409E04Rik [HuRI, IntAct; PMID 25416956, 32296183]; A3KG93 [HuRI, IntAct; PMID 23455924, 32296183]; Agr2 [HuRI, IntAct; PMID 25416956, 32296183]; Airim [HuRI, IntAct; PMID 25416956, 32296183]; Armc7 [HuRI, IntAct; PMID 25416956, 32296183]; Atn1 [HPRD, SPIKE; PMID 16713569]; Bcas2 [HINT, HuRI, IntAct; PMID 33961781, 34133714, 32296183]; Bex1 [HuRI, IntAct; PMID 25416956, 32296183]; Bex2 [HuRI, IntAct; PMID 25416956, 32296183]; Btc [HuRI, InnateDB, IntAct; PMID 25416956, 32296183]; Catip [HuRI, IntAct; PMID 25416956, 32296183]; Ccdc120 [HuRI, IntAct; PMID 25416956, 29892012]; Cchcr1 [HuRI, IntAct; PMID 25416956, 32296183]; Ccnc [HuRI, IntAct; PMID 25416956, 32296183]; Cd33 [HuRI, IntAct; PMID 25416956, 32296183]; Cdk18 [HuRI, IntAct; PMID 25416956, 32296183]; Cdkn1a [HuRI, IntAct; PMID 25416956, 32296183]; Chrng [HINT, HuRI, IntAct; PMID 25910212, 25416956, 29892012, 32296183]; Dmrt3 [HuRI, IntAct; PMID 25416956, 32296183]; Exosc5 [HINT, HuRI; PMID 34133714]; Fam110a [HuRI, IntAct; PMID 25416956, 32296183]; Fam90a1a [HuRI, IntAct; PMID 25416956, 32296183]; Fam90a1b [HuRI, IntAct; PMID 25416956, 32296183]; Fbxw5 [HuRI, IntAct; PMID 25416956, 32296183]; Gem [HuRI, IntAct; PMID 25416956, 32296183]; Gps2 [HuRI, IntAct; PMID 25416956, 32296183]; Gstp1 [HuRI, IntAct; PMID 25416956, 32296183]; Gstp2 [HuRI, IntAct; PMID 25416956, 32296183]; Hgs [HINT, HuRI, IntAct; PMID 26871637, 33961781, 25416956, 32296183]; Hoxa1 [HuRI, IntAct; PMID 25416956, 31515488, 32296183]
- Binding partners, no direction known: Hspa12b [HuRI, IntAct; PMID 25416956, 32296183]; Icam4 [HuRI, IntAct; PMID 25416956, 32296183]; Inpp5k [HINT, HuRI, IntAct; PMID 33961781, 25416956, 32296183]; Klc4 [HINT, HuRI, IntAct; PMID 33961781, 25416956, 32296183]; Klhl38 [HuRI, IntAct; PMID 25416956, 32296183]; Krt1 [HINT, HuRI, IntAct; PMID 25910212, 32296183]; Krt2 [HINT, HuRI, IntAct; PMID 25910212, 25416956, 32296183]; Krt4 [HuRI, IntAct; PMID 25416956, 31515488, 32296183]; Krt5 [HuRI, IntAct; PMID 25416956, 32296183]; Krt6a [HINT, HuRI, IntAct; PMID 25910212, 25416956, 32296183]; Krt6b [HINT, HuRI, IntAct; PMID 25910212, 25416956, 32296183]; Krt71 [HuRI, IntAct; PMID 25416956, 32296183]; Krt75 [HuRI, IntAct; PMID 32296183]; Krt79 [HuRI, IntAct; PMID 25416956, 31515488, 32296183]; Krt8 [HuRI, IntAct; PMID 25416956, 32296183]; Krt81 [HINT, HuRI, IntAct; PMID 34133714, 25416956, 32296183]; Krt83 [HINT, HuRI, IntAct; PMID 34133714, 25416956, 32296183]; Krt85 [HuRI, IntAct; PMID 32296183]; Krt87 [HINT, HuRI, IntAct; PMID 34133714, 25416956, 32296183]; Leng1 [HINT, HuRI, IntAct; PMID 34133714, 25416956, 32296183]; Lmo4 [HuRI, IntAct; PMID 25416956, 32296183]; Mapkbp1 [HuRI, IntAct; PMID 25416956, 32296183]; Nup58 [HuRI, IntAct; PMID 32296183, 32814053]; P2rx7 [HuRI, IntAct; PMID 25416956, 32296183]; Pin1 [HuRI, IntAct; PMID 25416956, 32296183]; Pin1rt1 [HuRI, IntAct; PMID 25416956, 32296183]; Pkn1 [HuRI, IntAct; PMID 25416956, 32296183]; Pkn3 [HINT, HuRI, IntAct; PMID 33961781, 32296183]; Pkp2 [HINT, HuRI; PMID 34133714]; Ppp1r18 [HuRI, IntAct; PMID 25416956, 32296183]
- Binding partners, no direction known: Prf1 [HuRI, IntAct; PMID 25416956, 32296183]; Prpf31 [HINT, HuRI; PMID 34133714]; Psmg2 [HuRI, IntAct; PMID 25416956, 32296183]; Ptpmt1 [HuRI, IntAct; PMID 25416956, 32296183]; Radil [HuRI, IntAct; PMID 25416956, 32296183]; Ramac [HuRI, IntAct; PMID 25416956, 32296183]; Ramacl [HuRI, IntAct; PMID 25416956, 32296183]; Ribc1 [HuRI, IntAct; PMID 25416956, 32296183]; Rsph14 [HuRI, IntAct; PMID 25416956, 32296183]; Scnm1 [HuRI, IntAct; PMID 25416956, 32296183]; Sema4c [HuRI, IntAct; PMID 25416956, 32296183]; Shc3 [HuRI, IntAct; PMID 25416956, 32296183]; Siglech [HuRI, IntAct; PMID 25416956, 32296183]; Smarce1 [HuRI, IntAct; PMID 25416956, 32296183]; Smcp [HuRI, IntAct; PMID 25416956, 32296183]; Smg9 [HuRI, IntAct; PMID 25416956, 32296183]; Spon2 [HuRI, IntAct; PMID 25416956, 32296183]; Thap7 [HuRI, IntAct; PMID 25416956, 32296183]; Tle5 [HINT, InnateDB; PMID 36949045, 25416956]; Tmem106c [HuRI, IntAct; PMID 25416956, 32296183]; Traf4 [HuRI, IntAct; PMID 25416956, 32296183]; Tsg101 [HuRI, IntAct; PMID 25416956, 32296183]; Txlna [HINT, HuRI, IntAct; PMID 33961781, 25416956, 32296183]; Uxt [HuRI, IntAct; PMID 25416956, 32296183]; Znf569 [HuRI, IntAct; PMID 25416956, 32296183]

Target: Krt33b
Identifier: Q61897
Protein name: Keratin, type I cuticular Ha3-II